Organism: Streptomyces melanosporofaciens. Proteins placed by automatic annotation (unreviewed entries).

Sub-pathway: acetoacetate and fumarate from L-phenylalanine
Step 4 of 6: homogentisate 1,2-dioxygenase (EC 1.13.11.5). Genes: hmgA (SAMN04490356_1084, A0A1H4L254)
  homogentisate + O2 = 4-maleylacetoacetate + H(+) [RHEA:15449]

Not placed at a step:
Other members. Genes: SAMN04490356_3981 (A0A1H4S5M8)

Pathway: L-phenylalanine degradation (amino-acid degradation) in Streptomyces melanosporofaciens.
